Carbapenem biosynthesis - Bradyrhizobium ontarionense
KEGG pathway boy00332
Organism: Bradyrhizobium ontarionense (Prokaryotes > Bacteria > Alphaproteobacteria > Bradyrhizobium)
The steps and any description are KEGG's general ones. This genome's genes are matched to them by orthology.
Only part of this genome's gene assignments is listed here.
Class: Metabolism > Biosynthesis of other secondary metabolites

Reactions
* L-Glutamate => L-Glutamyl 5-phosphate. ATP + L-Glutamate <=> ADP + L-Glutamyl 5-phosphate (R00239, EC 2.7.2.11). Catalysed by glutamate 5-kinase: proB (LQG66_21540).
